superpathway of gibberellin GA12 biosynthesis

Organism: Brassica oleracea var. capitata
Source: Boleracea_capitataCyc enzyme list, placed on PMN pathways by enzyme name (computationally predicted pathway/genome database)

Identifier: PWY-5053
Pathway class: Gibberellin and Gibberellin Precursor Biosynthesis
Sub-pathways: GA12 biosynthesis; ent-kaurene biosynthesis I
Linked pathways: geranylgeranyl diphosphate -> geranylgeranyl diphosphate biosynthesis
Evidence in the reference record: computational

Summary (from the reference record of this pathway):
Note: The existence of this superpathway in poplar has been computationally predicted. A preliminary review by a curator indicates that the pathway might be relevant in poplar. Most importantly, GA12, which is derived from ent-kaurene, and many of its downstream products have been detected in Populus species [PMID 10888850, 11941469, 11867101, 19228336] and the steps of GA12 biosynthesis appear to be conserved among higher plants [PMID 16236158]. In addition, there is evidence for the transcription of a putative ent-copalyl diphosphate synthase in Populus tremula [PMID 16236158]. Nevertheless, the existence of this pathway in poplar has not been experimentally verified. For more information on the pathway please refer to the corresponding PlantCyc pathway linked to this page and please refer to the component subpathways linked to this pathway.

Reaction steps:
[ent-kaurene biosynthesis I]
1. geranylgeranyl diphosphate => (-)-ent-copalyl diphosphate (EC 5.5.1.13; 5.5.1.13-RXN)
   enzyme: ent-copalyl diphosphate synthase, encoded by Bol030646, Bol006087
2. (-)-ent-copalyl diphosphate => diphosphate + ent-kaurene (EC 4.2.3.19; 4.2.3.19-RXN)
   enzyme: ent-kaurene synthase, encoded by Bol038540
[GA12 biosynthesis]
3. H+ + ent-kaurene + dioxygen + NADPH => H2O + NADP+ + ent-kaurenol (EC 1.14.13.78; 1.14.13.78-RXN)
   enzyme: ent-kaur-16-ene oxidase, encoded by Bol022319
4. ent-kaurenol + NADPH + H+ + dioxygen => ent-kaurenal + NADP+ + 2 H2O (EC 1.14.13.78; RXN-5242)
   enzyme: ent-kaurenol 19-dehydrogenase, encoded by Bol022319
5. ent-kaurenal + NADPH + dioxygen => ent-kaur-16-en-19-oate + NADP+ + H2O (EC 1.14.13.78; RXN-7580)
   enzyme: ent-kaurenal 19-hydroxylase, encoded by Bol022319
6. H+ + ent-kaur-16-en-19-oate + dioxygen + NADPH => ent-7α-hydroxykaur-16-en-19-oate + H2O + NADP+ (EC 1.14.13.79; 1.14.13.79-RXN)
   enzyme: ent-kaurenoate monooxygenase, encoded by Bol013458, Bol040956
7. ent-7α-hydroxykaur-16-en-19-oate + NADPH + H+ + dioxygen => gibberellin A12-aldehyde + NADP+ + 2 H2O (EC 1.14.13.79; RXN1F-160)
   no enzyme is linked to this step in the database
8. gibberellin A12-aldehyde + NADPH + dioxygen => gibberellin A12 + NADP+ + H2O (EC 1.14.13.79; RXN1F-161)
   enzyme: GA12-aldehyde monooxygenase, encoded by Bol013458, Bol040956

Genes (6): Bol030646, Bol006087, Bol038540, Bol022319, Bol013458, Bol040956
